MapMan bin: Protein modification > phosphorylation > protein serine/threonine phosphatase superfamily > PPP Fe-Zn-dependent phosphatase families > PP1-class phosphatase complex > catalytic component
Species: Lotus japonicus
Database: MapMan bin assignment (MapMan store resource 543)
Identifier: 18.4.25.1.1.1
Parent bin: Protein modification > phosphorylation > protein serine/threonine phosphatase superfamily > PPP Fe-Zn-dependent phosphatase families > PP1-class phosphatase complex

Genes assigned to this bin (8):
- lotjagi5g1v0185100
- lotjagi1g1v0785700
- lotjagi5g1v0207500
- lotjagi4g1v0430500
- lotjagi6g1v0005900
- lotjagi1g1v0769800
- lotjagi1g1v0086000
- lotjagi3g1v0053300
